Pathway: Peptidoglycan biosynthesis - Micromonospora sp. HM134
KEGG pathway mich00550
Organism: Micromonospora sp. HM134 (Prokaryotes > Bacteria > Actinomycetota > Micromonospora)
Projected from a reference pathway through KEGG orthologs, so not all of it need apply to this organism.
Class: Metabolism > Glycan biosynthesis and metabolism

Peptidoglycan is a macromolecule made of long aminosugar strands cross-linked by short peptides. It forms the cell wall in bacteria surrounding the cytoplasmic membrane. The glycan strands are typically comprised of repeating N-acetylglucosamine (GlcNAc) and N-acetylmuramic acid (MurNAc) disaccharides. Each MurNAc is linked to a peptide of three to five amino acid residues. Disaccharide subunits are first assembled on the cytoplasmic side of the bacterial membrane on a polyisoprenoid anchor (lipid I and II). Polymerization of disaccharide subunits by transglycosylases and cross-linking of glycan strands by transpeptidases occur on the other side of the membrane. Bacterial cell wall biosynthesis inhibitors form a major class of antibiotics.

## Reactions
* UDP-N-acetyl-alpha-D-glucosamine => UDP-N-acetyl-3-(1-carboxyvinyl)-D-glucosamine. Phosphoenolpyruvate + UDP-N-acetyl-alpha-D-glucosamine <=> UDP-N-acetyl-3-(1-carboxyvinyl)-D-glucosamine + Orthophosphate (R00660, EC 2.5.1.7). Catalysed by UDP-N-acetylglucosamine 1-carboxyvinyltransferase: murA (FJK98_24300), murA (FJK98_26855).
* UDP-N-acetyl-3-(1-carboxyvinyl)-D-glucosamine => UDP-N-acetylmuramate. UDP-N-acetylmuramate + NAD+ <=> UDP-N-acetyl-3-(1-carboxyvinyl)-D-glucosamine + NADH + H+ (R03191, EC 1.3.1.98). Catalysed by UDP-N-acetylmuramate dehydrogenase: FJK98_29585.
* UDP-N-acetylmuramate => UDP-N-acetylmuramoyl-L-alanine. ATP + UDP-N-acetylmuramate + L-Alanine <=> ADP + Orthophosphate + UDP-N-acetylmuramoyl-L-alanine (R03193, EC 6.3.2.8). Catalysed by UDP-N-acetylmuramate--alanine ligase: murC (FJK98_23770).
* UDP-N-acetylmuramoyl-L-alanyl-gamma-D-glutamyl-L-lysine + D-Alanyl-D-alanine => UDPMurNAc(oyl-L-Ala-D-gamma-Glu-L-Lys-D-Ala-D-Ala). ATP + UDP-N-acetylmuramoyl-L-alanyl-gamma-D-glutamyl-L-lysine + D-Alanyl-D-alanine <=> ADP + Orthophosphate + UDPMurNAc(oyl-L-Ala-D-gamma-Glu-L-Lys-D-Ala-D-Ala) (R04573, EC 6.3.2.10). Catalysed by UDP-N-acetylmuramoyl-tripeptide--D-alanyl-D-alanine ligase: FJK98_23790.
* UDPMurNAc(oyl-L-Ala-D-gamma-Glu-L-Lys-D-Ala-D-Ala) + di-trans,poly-cis-Undecaprenyl phosphate => MurAc(oyl-L-Ala-D-gamma-Glu-L-Lys-D-Ala-D-Ala)-diphospho-undecaprenol. UDPMurNAc(oyl-L-Ala-D-gamma-Glu-L-Lys-D-Ala-D-Ala) + di-trans,poly-cis-Undecaprenyl phosphate <=> UMP + MurAc(oyl-L-Ala-D-gamma-Glu-L-Lys-D-Ala-D-Ala)-diphospho-undecaprenol (R05629, EC 2.7.8.13). Catalysed by phospho-N-acetylmuramoyl-pentapeptide-transferase: FJK98_23785.
* MurAc(oyl-L-Ala-D-gamma-Glu-L-Lys-D-Ala-D-Ala)-diphospho-undecaprenol => Undecaprenyl-diphospho-N-acetylmuramoyl-(N-acetylglucosamine)-L-alanyl-gamma-D-glutamyl-L-lysyl-D-alanyl-D-alanine. MurAc(oyl-L-Ala-D-gamma-Glu-L-Lys-D-Ala-D-Ala)-diphospho-undecaprenol + UDP-N-acetyl-alpha-D-glucosamine <=> Undecaprenyl-diphospho-N-acetylmuramoyl-(N-acetylglucosamine)-L-alanyl-gamma-D-glutamyl-L-lysyl-D-alanyl-D-alanine + UDP (R05662, EC 2.4.1.227). Catalysed by UDP-N-acetylglucosamine--N-acetylmuramyl-(pentapeptide) pyrophosphoryl-undecaprenol N-acetylglucosamine transferase: murG (FJK98_23775).
* Undecaprenyl-diphospho-N-acetylmuramoyl-(N-acetylglucosamine)-L-alanyl-gamma-D-glutamyl-L-lysyl-D-alanyl-D-alanine => Undecaprenyl-diphospho-N-acetylmuramoyl-(N-acetylglucosamine)-L-alanyl-D-isoglutaminyl-L-lysyl-D-alanyl-D-alanine. ATP + Undecaprenyl-diphospho-N-acetylmuramoyl-(N-acetylglucosamine)-L-alanyl-gamma-D-glutamyl-L-lysyl-D-alanyl-D-alanine + Ammonia <=> ADP + Orthophosphate + Undecaprenyl-diphospho-N-acetylmuramoyl-(N-acetylglucosamine)-L-alanyl-D-isoglutaminyl-L-lysyl-D-alanyl-D-alanine (R05030, EC 6.3.5.13). Catalysed by lipid II isoglutaminyl synthase (glutamine-hydrolysing): FJK98_23825; lipid II isoglutaminyl synthase (glutamine-hydrolysing): FJK98_23820.
* UDP-N-acetylmuramoyl-L-alanyl-D-glutamate => UDP-N-acetylmuramoyl-L-alanyl-gamma-D-glutamyl-meso-2,6-diaminopimelate. ATP + UDP-N-acetylmuramoyl-L-alanyl-D-glutamate + meso-2,6-Diaminoheptanedioate <=> ADP + Orthophosphate + UDP-N-acetylmuramoyl-L-alanyl-gamma-D-glutamyl-meso-2,6-diaminopimelate (R02788, EC 6.3.2.13). Catalysed by UDP-N-acetylmuramoyl-L-alanyl-D-glutamate--2,6-diaminopimelate ligase: FJK98_23795.
* UDP-N-acetylmuramoyl-L-alanyl-gamma-D-glutamyl-meso-2,6-diaminopimelate + D-Alanyl-D-alanine => UDP-N-acetylmuramoyl-L-alanyl-D-glutamyl-6-carboxy-L-lysyl-D-alanyl-D-alanine. ATP + UDP-N-acetylmuramoyl-L-alanyl-gamma-D-glutamyl-meso-2,6-diaminopimelate + D-Alanyl-D-alanine <=> ADP + Orthophosphate + UDP-N-acetylmuramoyl-L-alanyl-D-glutamyl-6-carboxy-L-lysyl-D-alanyl-D-alanine (R04617, EC 6.3.2.10). Catalysed by UDP-N-acetylmuramoyl-tripeptide--D-alanyl-D-alanine ligase: FJK98_23790.
* UDP-N-acetylmuramoyl-L-alanyl-D-glutamyl-6-carboxy-L-lysyl-D-alanyl-D-alanine + di-trans,poly-cis-Undecaprenyl phosphate => Undecaprenyl-diphospho-N-acetylmuramoyl-L-alanyl-D-glutamyl-meso-2,6-diaminopimeloyl-D-alanyl-D-alanine. UDP-N-acetylmuramoyl-L-alanyl-D-glutamyl-6-carboxy-L-lysyl-D-alanyl-D-alanine + di-trans,poly-cis-Undecaprenyl phosphate <=> UMP + Undecaprenyl-diphospho-N-acetylmuramoyl-L-alanyl-D-glutamyl-meso-2,6-diaminopimeloyl-D-alanyl-D-alanine (R05630, EC 2.7.8.13). Catalysed by phospho-N-acetylmuramoyl-pentapeptide-transferase: FJK98_23785.
* Undecaprenyl-diphospho-N-acetylmuramoyl-L-alanyl-D-glutamyl-meso-2,6-diaminopimeloyl-D-alanyl-D-alanine => Undecaprenyl-diphospho-N-acetylmuramoyl-(N-acetylglucosamine)-L-alanyl-D-glutamyl-meso-2,6-diaminopimeloyl-D-alanyl-D-alanine. Undecaprenyl-diphospho-N-acetylmuramoyl-L-alanyl-D-glutamyl-meso-2,6-diaminopimeloyl-D-alanyl-D-alanine + UDP-N-acetyl-alpha-D-glucosamine <=> Undecaprenyl-diphospho-N-acetylmuramoyl-(N-acetylglucosamine)-L-alanyl-D-glutamyl-meso-2,6-diaminopimeloyl-D-alanyl-D-alanine + UDP (R05032, EC 2.4.1.227). Catalysed by UDP-N-acetylglucosamine--N-acetylmuramyl-(pentapeptide) pyrophosphoryl-undecaprenol N-acetylglucosamine transferase: murG.
* UDP-N-acetylmuramoyl-L-alanine => UDP-N-acetyl-alpha-D-muramoyl-L-alanyl-L-glutamate. ATP + UDP-N-acetylmuramoyl-L-alanine + L-Glutamate <=> ADP + Orthophosphate + UDP-N-acetyl-alpha-D-muramoyl-L-alanyl-L-glutamate (R12272, EC 6.3.2.53). Catalysed by UDP-N-acetylmuramoyl-L-alanine---L-glutamate ligase: FJK98_22630.
* UDP-N-acetyl-alpha-D-muramoyl-L-alanyl-L-glutamate => UDP-N-acetylmuramoyl-L-alanyl-D-glutamate. ATP + UDP-N-acetyl-alpha-D-muramoyl-L-alanyl-L-glutamate + H2O <=> AMP + Diphosphate + UDP-N-acetylmuramoyl-L-alanyl-D-glutamate (R12271, EC 5.1.1.23). Catalysed by UDP-N-acetyl-alpha-D-muramoyl-L-alanyl-L-glutamate epimerase: FJK98_22635.
* UDP-N-acetyl-3-(1-carboxyvinyl)-D-glucosamine => UDP-N-acetylmuramate. UDP-N-acetylmuramate + NADP+ <=> UDP-N-acetyl-3-(1-carboxyvinyl)-D-glucosamine + NADPH + H+ (R03192, EC 1.3.1.98). Catalysed by UDP-N-acetylmuramate dehydrogenase: FJK98_29585.
* D-Alanine <=> D-Alanyl-D-alanine. ATP + 2 D-Alanine <=> ADP + Orthophosphate + D-Alanyl-D-alanine (R01150, EC 6.3.2.4). Catalysed by D-alanine-D-alanine ligase: FJK98_32955, FJK98_07090.
* di-trans,poly-cis-Undecaprenyl diphosphate => di-trans,poly-cis-Undecaprenyl phosphate. di-trans,poly-cis-Undecaprenyl diphosphate + H2O <=> di-trans,poly-cis-Undecaprenyl phosphate + Orthophosphate (R05627, EC 3.6.1.27). Catalysed by undecaprenyl-diphosphatase: FJK98_19530.

## Other genes on the map
* FJK98_23800: penicillin-binding protein 2 [K03587; EC 3.4.16.4]
* FJK98_00390: penicillin-binding protein 2 [K05364]
* FJK98_16835: D-alanyl-D-alanine carboxypeptidase [K07258; EC 3.4.16.4]
* FJK98_16850: D-alanyl-D-alanine carboxypeptidase [K07258; EC 3.4.16.4]
* dacB (FJK98_30605): D-alanyl-D-alanine carboxypeptidase/D-alanyl-D-alanine-endopeptidase [K07259; EC 3.4.16.4, 3.4.21.-]
* dacB (FJK98_05790): D-alanyl-D-alanine carboxypeptidase/D-alanyl-D-alanine-endopeptidase [K07259; EC 3.4.16.4, 3.4.21.-]

## Compounds on the reference map, across all species
UDP-N-acetyl-alpha-D-glucosamine; D-Alanine; trans,trans-Farnesyl diphosphate; UDP-N-acetylmuramoyl-L-alanyl-D-glutamate; D-Alanyl-D-alanine; UDP-N-acetylmuramate; UDP-N-acetylmuramoyl-L-alanine; di-trans,poly-cis-Undecaprenyl diphosphate; UDP-N-acetyl-3-(1-carboxyvinyl)-D-glucosamine; UDPMurNAc(oyl-L-Ala-D-gamma-Glu-L-Lys-D-Ala-D-Ala); MurAc(oyl-L-Ala-D-gamma-Glu-L-Lys-D-Ala-D-Ala)-diphospho-undecaprenol; UDP-N-acetylmuramoyl-L-alanyl-gamma-D-glutamyl-meso-2,6-diaminopimelate; UDP-N-acetylmuramoyl-L-alanyl-D-glutamyl-6-carboxy-L-lysyl-D-alanyl-D-alanine; UDP-N-acetylmuramoyl-L-alanyl-gamma-D-glutamyl-L-lysine; Undecaprenyl-diphospho-N-acetylmuramoyl-(N-acetylglucosamine)-L-alanyl-gamma-D-glutamyl-L-lysyl-D-alanyl-D-alanine; Undecaprenyl-diphospho-N-acetylmuramoyl-(N-acetylglucosamine)-L-alanyl-D-isoglutaminyl-L-lysyl-D-alanyl-D-alanine; Undecaprenyl-diphospho-N-acetylmuramoyl-(N-acetylglucosamine)-L-alanyl-D-isoglutaminyl-L-lysyl-(glycyl)5-D-alanyl-D-alanine; Crosslinked peptidoglycan; Undecaprenyl-diphospho-N-acetylmuramoyl-L-alanyl-D-glutamyl-meso-2,6-diaminopimeloyl-D-alanyl-D-alanine; Undecaprenyl-diphospho-N-acetylmuramoyl-(N-acetylglucosamine)-L-alanyl-D-glutamyl-meso-2,6-diaminopimeloyl-D-alanyl-D-alanine; Undecaprenyl-diphospho-N-acetylmuramoyl-(N-acetylglucosamine)-L-alanyl-D-isoglutaminyl-L-lysyl-(glycyl)-D-alanyl-D-alanine; Undecaprenyl-diphospho-N-acetylmuramoyl-(N-acetylglucosamine)-L-alanyl-D-isoglutaminyl-L-lysyl-(glycyl)3-D-alanyl-D-alanine; Undecaprenyl-diphospho-N-acetylmuramoyl-(N-acetylglucosamine)-L-alanyl-gamma-D-glutamyl-L-lysyl-(L-alanyl-L-alanyl)-D-alanyl-D-alanine; Undecaprenyl-diphospho-N-acetylmuramoyl-(N-acetylglucosamine)-L-alanyl-gamma-D-glutamyl-L-lysyl-(L-alanyl)-D-alanyl-D-alanine; di-trans,poly-cis-Undecaprenyl phosphate; di-trans,poly-cis-Undecaprenol; UDP-N-acetyl-alpha-D-muramoyl-L-alanyl-L-glutamate

## Related pathways
* D-Amino acid metabolism; Amino sugar and nucleotide sugar metabolism; Terpenoid backbone biosynthesis
